Capsule polysaccharide biosynthesis in Aerococcus agrisoli

Class: Capsule biogenesis. Proteins placed by automatic annotation (unreviewed entries).

Member: non-specific protein-tyrosine kinase (EC 2.7.10.2). Genes: EF384_09005 (A0A3N4G3P1)
  L-tyrosyl-[protein] + ATP = O-phospho-L-tyrosyl-[protein] + ADP + H(+) [RHEA:10596]
